Pathway: Propanoate metabolism - Neogale vison (American mink)
KEGG pathway nvs00640
Organism: Neogale vison (American mink) (Eukaryotes > Animals > Mammals > Carnivora)
The steps and any description are KEGG's general ones. This genome's genes are matched to them by orthology.
Class: Metabolism > Carbohydrate metabolism

Propanoyl-CoA metabolism, propanoyl-CoA => succinyl-CoA (module M00741, complete in this genome):
1. Propanoyl-CoA => (S)-Methylmalonyl-CoA. ATP + Propanoyl-CoA + HCO3- <=> ADP + Orthophosphate + (S)-Methylmalonyl-CoA (R01859, EC 6.4.1.3). Catalysed by propionyl-CoA carboxylase alpha subunit: PCCA (122907218); propionyl-CoA carboxylase beta subunit: PCCB (122908919).
2. (S)-Methylmalonyl-CoA <=> (R)-Methylmalonyl-CoA. (R)-Methylmalonyl-CoA <=> (S)-Methylmalonyl-CoA (R02765, EC 5.1.99.1). Catalysed by methylmalonyl-CoA/ethylmalonyl-CoA epimerase: MCEE (122894676).
3. (R)-Methylmalonyl-CoA <=> Succinyl-CoA (R00833, EC 5.4.99.2). Catalysed by methylmalonyl-CoA mutase: MMUT (122909001).

Malonate semialdehyde pathway, propanoyl-CoA => acetyl-CoA (module M00013, partly present):
1. Propanoyl-CoA <=> Propenoyl-CoA. Electron-transferring flavoprotein + Propanoyl-CoA <=> Reduced electron-transferring flavoprotein + Propenoyl-CoA (R04432, EC 1.3.8.1). Catalysed by butyryl-CoA dehydrogenase: ACADS (122903346). Alternatively: Propanoyl-CoA + Oxygen <=> Propenoyl-CoA + Hydrogen peroxide (R12356, EC 1.3.3.6). Catalysed by acyl-CoA oxidase: ACOX3 (122919084), ACOX1 (122905967).
2. Propenoyl-CoA <=> 3-Hydroxypropionyl-CoA. 3-Hydroxypropionyl-CoA <=> Propenoyl-CoA + H2O (R03045, EC 4.2.1.17). Catalysed by enoyl-CoA hydratase: ECHS1 (122901243); enoyl-CoA hydratase / 3-hydroxyacyl-CoA dehydrogenase / 3,2-trans-enoyl-CoA isomerase: EHHADH (122908770); enoyl-CoA hydratase / long-chain 3-hydroxyacyl-CoA dehydrogenase: HADHA (122915249).
3. 3-Hydroxypropionyl-CoA => 3-Hydroxypropanoate. 3-Hydroxypropanoate + CoA <=> 3-Hydroxypropionyl-CoA + H2O (R03158, EC 3.1.2.4). Catalysed by 3-hydroxyisobutyryl-CoA hydrolase: HIBCH (122902121).
4. 3-Hydroxypropanoate <=> 3-Oxopropanoate. Reaction R01608. No gene is listed for this step.
5. 3-Oxopropanoate => Acetyl-CoA. 3-Oxopropanoate + CoA + NAD+ <=> Acetyl-CoA + CO2 + NADH + H+ (R00705, EC 1.2.1.18, 1.2.1.27). Catalysed by malonate-semialdehyde dehydrogenase (acetylating) / methylmalonate-semialdehyde dehydrogenase: ALDH6A1 (122894307). Alternatively: 3-Oxopropanoate + CoA + NADP+ <=> Acetyl-CoA + CO2 + NADPH + H+ (R00706, EC 1.2.1.18). Catalysed by malonate-semialdehyde dehydrogenase (acetylating) / methylmalonate-semialdehyde dehydrogenase: ALDH6A1.

Further reactions:
- Propanoyl-CoA <=> Propionyladenylate. Propionyladenylate + CoA <=> AMP + Propanoyl-CoA (R00926, EC 6.2.1.1, 6.2.1.17). Catalysed by acetyl-CoA synthetase: ACSS2 (122916136), ACSS1 (122916330); propionyl-CoA synthetase: ACSS3 (122892580).
- Propionyladenylate <=> Propanoate. ATP + Propanoate <=> Diphosphate + Propionyladenylate (R01354, EC 6.2.1.1, 6.2.1.17). Catalysed by acetyl-CoA synthetase: ACSS2, ACSS1; propionyl-CoA synthetase: ACSS3.
- Thiamin diphosphate + 2-Oxobutanoate => 2-(alpha-Hydroxypropyl)thiamine diphosphate. 2-Oxobutanoate + Thiamin diphosphate <=> 2-(alpha-Hydroxypropyl)thiamine diphosphate + CO2 (R10996, EC 1.2.4.4). Catalysed by 2-oxoisovalerate dehydrogenase E1 component subunit alpha: BCKDHA (122912066); 2-oxoisovalerate dehydrogenase E1 component subunit beta: BCKDHB (122905127).
- 2-(alpha-Hydroxypropyl)thiamine diphosphate + Enzyme N6-(lipoyl)lysine <=> Enzyme N6-(S-propyldihydrolipoyl)lysine + Thiamin diphosphate (R10997, EC 1.2.4.4). Catalysed by 2-oxoisovalerate dehydrogenase E1 component subunit alpha: BCKDHA; 2-oxoisovalerate dehydrogenase E1 component subunit beta: BCKDHB.
- Enzyme N6-(S-propyldihydrolipoyl)lysine => Enzyme N6-(dihydrolipoyl)lysine + Propanoyl-CoA. Propanoyl-CoA + Enzyme N6-(dihydrolipoyl)lysine <=> CoA + Enzyme N6-(S-propyldihydrolipoyl)lysine (R10998, EC 2.3.1.168). Catalysed by 2-oxoisovalerate dehydrogenase E2 component (dihydrolipoyl transacylase): DBT (122900241).
- Enzyme N6-(dihydrolipoyl)lysine => Enzyme N6-(lipoyl)lysine. Enzyme N6-(dihydrolipoyl)lysine + NAD+ <=> Enzyme N6-(lipoyl)lysine + NADH + H+ (R07618, EC 1.8.1.4). Catalysed by dihydrolipoyl dehydrogenase: DLD (122904696).
- beta-Alanine <=> 3-Oxopropanoate. beta-Alanine + 2-Oxoglutarate <=> 3-Oxopropanoate + L-Glutamate (R00908, EC 2.6.1.19). Catalysed by 4-aminobutyrate aminotransferase / (S)-3-amino-2-methylpropionate transaminase: ABAT (122896143).
- Acetyl-CoA => Malonyl-CoA. ATP + Acetyl-CoA + HCO3- <=> ADP + Orthophosphate + Malonyl-CoA (R00742, EC 6.4.1.2). Catalysed by acetyl-CoA carboxylase / biotin carboxylase 2: ACACB (122903326); acetyl-CoA carboxylase / biotin carboxylase 1: ACACA (122906479).
- Malonyl-CoA => Acetyl-CoA. Malonyl-CoA <=> Acetyl-CoA + CO2 (R00233, EC 4.1.1.9). Catalysed by malonyl-CoA decarboxylase: MLYCD (122911189).
- (S)-Methylmalonyl-CoA => Propanoyl-CoA. (S)-Methylmalonyl-CoA <=> Propanoyl-CoA + CO2 (R00923, EC 4.1.1.-). Catalysed by ethylmalonyl-CoA/methylmalonyl-CoA decarboxylase: ECHDC1 (122906857).
- (S)-Methylmalonate semialdehyde => Propanoyl-CoA. (S)-Methylmalonate semialdehyde + CoA + NAD+ <=> Propanoyl-CoA + CO2 + NADH + H+ (R00935, EC 1.2.1.27). Catalysed by malonate-semialdehyde dehydrogenase (acetylating) / methylmalonate-semialdehyde dehydrogenase: ALDH6A1.
- Succinate <=> Succinyl-CoA. GTP + Succinate + CoA <=> GDP + Orthophosphate + Succinyl-CoA (R00432, EC 6.2.1.4). Catalysed by succinyl-CoA synthetase alpha subunit: SUCLG1 (122915039); succinyl-CoA synthetase beta subunit: SUCLA2 (122907087), SUCLG2 (122909283).
- 2-Hydroxybutanoic acid <=> 2-Oxobutanoate. 2-Hydroxybutanoic acid + NAD+ <=> 2-Oxobutanoate + NADH + H+ (R01000, EC 1.1.1.27). Catalysed by L-lactate dehydrogenase: 122904895, 122918498, LDHA (122912766), 122900327, 122914286, LDHB (122892612), 122909200, 122902968, 122904467.

Compounds on the reference map, across all species:
Acetyl-CoA; Succinate; Thiamin diphosphate; Malonyl-CoA; Succinyl-CoA; beta-Alanine; Propanoyl-CoA; 2-Oxobutanoate; Glycerone phosphate; Propanoate; (S)-Lactate; 3-Oxopropanoate; (S)-Lactaldehyde; Propanal; Acrylic acid; Methylglyoxal; Propane-1,2-diol; (S)-Methylmalonyl-CoA; Propynoate; Lactoyl-CoA; Propenoyl-CoA; 3-Hydroxypropanoate; (R)-Methylmalonyl-CoA; Methylmalonate; 2-Methylcitrate; beta-Alanyl-CoA; Propanoyl phosphate; (Z)-But-2-ene-1,2,3-tricarboxylate; (2S,3R)-3-Hydroxybutane-1,2,3-tricarboxylate; Hydroxyacetone; 3-Hydroxypropionyl-CoA; Propane-1-ol; Propionyladenylate; 2-Hydroxybutanoic acid; 3-Oxopropionyl-CoA; (S)-Methylmalonate semialdehyde; Enzyme N6-(lipoyl)lysine; Enzyme N6-(dihydrolipoyl)lysine; 2-(alpha-Hydroxypropyl)thiamine diphosphate; Enzyme N6-(S-propyldihydrolipoyl)lysine; 2-Methyl-trans-aconitate

Modules complete in this genome:
- Propanoyl-CoA metabolism, propanoyl-CoA => succinyl-CoA (M00741)

Related pathways:
- Glycolysis / Gluconeogenesis; Citrate cycle (TCA cycle); Glycine, serine and threonine metabolism; Cysteine and methionine metabolism; Valine, leucine and isoleucine degradation; beta-Alanine metabolism; Pyruvate metabolism; Pantothenate and CoA biosynthesis
